Organism: Vigna angularis

Inferred computationally, by protein orthology, from the curated rice pathway; names of forms and residue numbers follow that pathway's proteins.

Steps, following the curated links (steps without a link are placed after those that make their inputs):

1. (4alpha)-methyl-(5alpha)-ergosta-8,14,24(28)-trien-3beta-ol+NADPH->4alpha-methylfecosterol+NADP+
Reaction: (4alpha)-methyl-(5alpha)-ergosta-8,14,24(28)-trien-3beta-ol + NADPH → 4alpha-methylfecosterol + NADP+
Location: cytosol
Catalysed by: LR48_Vigan02g079100, Delta14-sterol reductase activity (EC 1.3.1.70)
Next: step 2

2. 4alpha-methylfecosterol->24-methylenelophenol
Reaction: 4alpha-methylfecosterol → 24-methylenelophenol
Location: cytosol
Catalysed by: LOC108344937, cholestenol delta-isomerase activity (EC 5.3.3.5)
Where:
  24-methylenelophenol = 24-methylidenelophenol
Next: step 3

3. 24-methylenesterol C-methyltransferase
Reaction: 24-methylenelophenol + AdoMet → 24-ethylidenelophenol + AdoHcy
Location: cytosol
Catalysed by: Homologues of C-methyltransferase (LOC_OS03G04340.1), 24-methylenesterol C-methyltransferase activity (EC 2.1.1.143)
Where:
  AdoMet = S-adenosyl-L-methionine zwitterion
  24-ethylidenelophenol = (Z)-24-ethylidenelophenol
  AdoHcy = S-adenosyl-L-homocysteine zwitterion
  Homologues of C-methyltransferase (LOC_OS03G04340.1) = any of LOC108337167, LOC108340969

4. S-adenosyl-L-methionine+cycloartenol->S-adenosyl-L-homocysteine+24-methylenecycloartenol
Reaction: AdoMet + cycloartenol → AdoHcy + 24-methylenecycloartenol
Location: cytosol
Catalysed by: Homologues of cycloartenol-C-24-methyltransferase 1 (LOC_OS07G10600.1), sterol 24-C-methyltransferase activity (EC 2.1.1.41)
Where:
  Homologues of cycloartenol-C-24-methyltransferase 1 (LOC_OS07G10600.1) = any of LR48_Vigan08g206900, LOC108332339

5. 5-dehydro episterol+NADPH->24-methylenecholesterol+NADP+
Reaction: 5-dehydro episterol + NADPH → 24-methylenecholesterol + NADP+
Location: cytosol
Catalysed by: LR48_Vigan406s002600, 7-dehydrocholesterol reductase activity (EC 1.3.1.21)

Participating genes (7): LOC108332339, LOC108337167, LOC108340969, LOC108344937, LR48_Vigan02g079100, LR48_Vigan08g206900, LR48_Vigan406s002600

These steps make up the pathway: Sterol biosynthesis
Plant Reactome R-VAN-1119370; GO: sterol biosynthetic process (GO:0016126)

Parent pathway: Secondary metabolism